Nicotinate and nicotinamide metabolism in Saccharomyces cerevisiae S288C
Subsystem of ecModel (Yeast-Species-GEMs, ec_Saccharomyces_cerevisiae_GEM), a genome-scale metabolic model of Saccharomyces cerevisiae S288C. It holds 52 reactions and 24 genes.

reaction | equation | compartment | EC | gene rule | PMID
5'-nucleotidase (CMP) | CMP + H2O => cytidine + phosphate | cytoplasm | 3.1.3.- | PHM8 [YER037W] or SDT1 [YGL224C] | -
5'-nucleotidase (UMP) | H2O + UMP => phosphate + uridine | cytoplasm | 3.1.3.- | PHM8 [YER037W] or SDT1 [YGL224C] | -
uridine hydrolase (No1) | H2O + uridine + 1.3889e-05 prot_Q04179 => D-ribose + uracil | cytoplasm | - | URH1 [YDR400W] | -
5'-nucleotidase (IMP) (No1) | H2O + IMP + 7.391e-07 prot_Q99312 => inosine + phosphate | cytoplasm | - | ISN1 [YOR155C] | -
inosine phosphorylase (No1) | inosine + phosphate + 2.3343e-06 prot_Q05788 => alpha-D-ribose 1-phosphate(2-) + hypoxanthine | cytoplasm | - | PNP1 [YLR209C] | -
guanosine phosphorylase (reversible) (No1) | alpha-D-ribose 1-phosphate(2-) + guanine + 1.7581e-06 prot_Q05788 => guanosine + phosphate | cytoplasm | - | PNP1 [YLR209C] | -
guanosine phosphorylase (No1) | guanosine + phosphate + 4.7081e-06 prot_Q05788 => alpha-D-ribose 1-phosphate(2-) + guanine | cytoplasm | - | PNP1 [YLR209C] | -
inosine phosphorylase (reversible) (No1) | alpha-D-ribose 1-phosphate(2-) + hypoxanthine + 2.1872e-06 prot_Q05788 => inosine + phosphate | cytoplasm | - | PNP1 [YLR209C] | -
NAD diphosphatase (No1) | H2O [peroxisome] + NAD [peroxisome] + 0.11111 prot_P53164 [cytoplasm] => AMP [peroxisome] + 2 H+ [peroxisome] + NMN [peroxisome] | several | - | NPY1 [YGL067W] | -
NAD kinase (arm) | ATP + NAD => pmet_r_0765 | cytoplasm | - | YEF1 [YEL041W] or UTR1 [YJR049C] | -
NAD kinase (No1) | pmet_r_0765 + 0.00033069 prot_P32622 => ADP + H+ + NADP(+) | cytoplasm | - | YEF1 [YEL041W] | -
succinate-semialdehyde dehydrogenase (NADP) (No1) | H2O + NADP(+) + succinic semialdehyde + 1.5783e-06 prot_P38067 => 2 H+ + NADPH + succinate | cytoplasm | - | UGA2 [YBR006W] | -
NAD kinase (No2) | pmet_r_0765 + 0.00010365 prot_P21373 => ADP + H+ + NADP(+) | cytoplasm | - | UTR1 [YJR049C] | -
NAD kinase (arm) | ATP + NAD => pmet_r_0766 | mitochondrion | - | YEF1 [YEL041W] or UTR1 [YJR049C] or POS5 [YPL188W] | -
NAD kinase (No1) | 0.00033069 prot_P32622 [cytoplasm] + pmet_r_0766 [mitochondrion] => ADP [mitochondrion] + H+ [mitochondrion] + NADP(+) [mitochondrion] | several | - | YEF1 [YEL041W] | -
NAD kinase (No2) | 0.00010365 prot_P21373 [cytoplasm] + pmet_r_0766 [mitochondrion] => ADP [mitochondrion] + H+ [mitochondrion] + NADP(+) [mitochondrion] | several | - | UTR1 [YJR049C] | -
NAD kinase (No3) | pmet_r_0766 [mitochondrion] + 0.00033069 prot_Q06892 [cytoplasm] => ADP [mitochondrion] + H+ [mitochondrion] + NADP(+) [mitochondrion] | several | - | POS5 [YPL188W] | -
NAD nucleosidase nuclear (arm) | H2O + NAD => pmet_r_0767 | nucleus | - | SIR2 [YDL042C] or HST4 [YDR191W] or HST1 [YOL068C] or HST3 [YOR025W] or HST2 [YPL015C] | -
NAD nucleosidase nuclear (No1) | pmet_r_0767 [nucleus] + 1.7253e-06 prot_P06700 [cytoplasm] => ADP-ribose [nucleus] + H+ [nucleus] + nicotinamide [nucleus] | several | - | SIR2 [YDL042C] | -
NAD nucleosidase nuclear (No2) | pmet_r_0767 [nucleus] + 1.7253e-06 prot_P53688 [cytoplasm] => ADP-ribose [nucleus] + H+ [nucleus] + nicotinamide [nucleus] | several | - | HST4 [YDR191W] | -
NAD nucleosidase nuclear (No3) | pmet_r_0767 [nucleus] + 1.7253e-06 prot_P53685 [cytoplasm] => ADP-ribose [nucleus] + H+ [nucleus] + nicotinamide [nucleus] | several | - | HST1 [YOL068C] | -
NAD nucleosidase nuclear (No4) | pmet_r_0767 [nucleus] + 1.7253e-06 prot_P53687 [cytoplasm] => ADP-ribose [nucleus] + H+ [nucleus] + nicotinamide [nucleus] | several | - | HST3 [YOR025W] | -
NAD nucleosidase nuclear (No5) | pmet_r_0767 [nucleus] + 1.7253e-06 prot_P53686 [cytoplasm] => ADP-ribose [nucleus] + H+ [nucleus] + nicotinamide [nucleus] | several | - | HST2 [YPL015C] | -
NADH kinase (arm) | ATP + NADH => pmet_r_0771 | cytoplasm | - | YEF1 [YEL041W] or UTR1 [YJR049C] | -
NADH kinase (No1) | 1.7253e-05 prot_P32622 + pmet_r_0771 => ADP + H+ + NADPH | cytoplasm | - | YEF1 [YEL041W] | -
NADH kinase (No2) | 0.00010365 prot_P21373 + pmet_r_0771 => ADP + H+ + NADPH | cytoplasm | - | UTR1 [YJR049C] | -
NADH kinase mitochondrial (arm) | ATP + NADH => pmet_r_0772 | mitochondrion | - | YEF1 [YEL041W] or UTR1 [YJR049C] or POS5 [YPL188W] | -
NADH kinase mitochondrial (No1) | 1.7253e-05 prot_P32622 [cytoplasm] + pmet_r_0772 [mitochondrion] => ADP [mitochondrion] + H+ [mitochondrion] + NADPH [mitochondrion] | several | - | YEF1 [YEL041W] | -
NADH kinase mitochondrial (No2) | 0.00010365 prot_P21373 [cytoplasm] + pmet_r_0772 [mitochondrion] => ADP [mitochondrion] + H+ [mitochondrion] + NADPH [mitochondrion] | several | - | UTR1 [YJR049C] | -
NADH kinase mitochondrial (No3) | 1.7253e-05 prot_Q06892 [cytoplasm] + pmet_r_0772 [mitochondrion] => ADP [mitochondrion] + H+ [mitochondrion] + NADPH [mitochondrion] | several | - | POS5 [YPL188W] | -
NAPRtase (No1) | H+ [mitochondrion] + nicotinate [mitochondrion] + PRPP [mitochondrion] + 0.0011111 prot_P39683 [cytoplasm] => diphosphate [mitochondrion] + nicotinic acid D-ribonucleotide [mitochondrion] | several | - | NPT1 [YOR209C] | -
nicotinamide-nucleotide adenylyltransferase (arm) | ATP + H+ + NMN => pmet_r_0784 | nucleus | - | NMA2 [YGR010W] or NMA1 [YLR328W] | -
nicotinamide-nucleotide adenylyltransferase (No1) | 5.1536e-06 prot_P53204 [cytoplasm] + pmet_r_0784 [nucleus] => diphosphate [nucleus] + NAD [nucleus] | several | - | NMA2 [YGR010W] | -
nicotinamide-nucleotide adenylyltransferase (No2) | 5.1536e-06 prot_Q06178 [cytoplasm] + pmet_r_0784 [nucleus] => diphosphate [nucleus] + NAD [nucleus] | several | - | NMA1 [YLR328W] | -
nicotinate-nucleotide diphosphorylase (carboxylating) (No1) | 2 H+ + PRPP + quinolinate + 0.00030864 prot_P43619 => CO2 + diphosphate + nicotinic acid D-ribonucleotide | cytoplasm | - | BNA6 [YFR047C] | -
nicotinate-nucleotide adenylyltransferase (arm) | ATP + H+ + nicotinic acid D-ribonucleotide => pmet_r_0785 | cytoplasm | - | NMA2 [YGR010W] or NMA1 [YLR328W] | -
nicotinate-nucleotide adenylyltransferase (No1) | 5.1536e-06 prot_P53204 + pmet_r_0785 => deamido-NAD(+) + diphosphate | cytoplasm | - | NMA2 [YGR010W] | -
NAD synthase (No1) | ATP + deamido-NAD(+) + H2O + L-glutamine + 4.3403e-05 prot_P38795 => AMP + diphosphate + H+ + L-glutamate + NAD | cytoplasm | - | QNS1 [YHR074W] | -
nicotinate-nucleotide adenylyltransferase (No2) | 5.1536e-06 prot_Q06178 + pmet_r_0785 => deamido-NAD(+) + diphosphate | cytoplasm | - | NMA1 [YLR328W] | -
nicotinate-nucleotide diphosphorylase (carboxylating) (No1) | 2 H+ [mitochondrion] + PRPP [mitochondrion] + quinolinate [mitochondrion] + 0.00030864 prot_P43619 [cytoplasm] => CO2 [mitochondrion] + diphosphate [mitochondrion] + nicotinic acid D-ribonucleotide [mitochondrion] | several | - | BNA6 [YFR047C] | -
purine-nucleoside phosphorylase (No1) | nicotinamide ribose + phosphate + 4.9603e-06 prot_Q07938 + 4.9603e-06 prot_Q04179 + 4.9603e-06 prot_Q05788 => alpha-D-ribose 1-phosphate(2-) + H+ + nicotinamide | cytoplasm | - | URH1 [YDR400W] and MEU1 [YLR017W] and PNP1 [YLR209C] | -
nicotinamidase (No1) | H2O + nicotinamide + 7.3099e-05 prot_P53184 => ammonium + nicotinate | cytoplasm | - | PNC1 [YGL037C] | -
NAPRtase (No1) | H+ + nicotinate + PRPP + 0.0011111 prot_P39683 => diphosphate + nicotinic acid D-ribonucleotide | cytoplasm | - | NPT1 [YOR209C] | -
ribosylnicotinamide kinase (No1) | ATP + nicotinamide ribose + 0.0001634 prot_P53915 => ADP + H+ + NMN | cytoplasm | - | NRK1 [YNL129W] | -
nicotinamide-nucleotide adenylyltransferase (arm) | ATP + H+ + NMN => pmet_r_0783 | cytoplasm | - | POF1 [YCL047C] or NMA2 [YGR010W] or NMA1 [YLR328W] | -
nicotinamide-nucleotide adenylyltransferase (No1) | pmet_r_0783 + 5.1536e-06 prot_P25576 => diphosphate + NAD | cytoplasm | - | POF1 [YCL047C] | -
nicotinamide-nucleotide adenylyltransferase (No2) | pmet_r_0783 + 5.1536e-06 prot_P53204 => diphosphate + NAD | cytoplasm | - | NMA2 [YGR010W] | -
nicotinamide-nucleotide adenylyltransferase (No3) | pmet_r_0783 + 5.1536e-06 prot_Q06178 => diphosphate + NAD | cytoplasm | - | NMA1 [YLR328W] | -
NAD synthase (No1) | ATP [nucleus] + deamido-NAD(+) [nucleus] + H2O [nucleus] + L-glutamine [nucleus] + 4.3403e-05 prot_P38795 [cytoplasm] => AMP [nucleus] + diphosphate [nucleus] + H+ [nucleus] + L-glutamate [nucleus] + NAD [nucleus] | several | - | QNS1 [YHR074W] | -
NAD synthase (reversible) (No1) | AMP [nucleus] + diphosphate [nucleus] + H+ [nucleus] + L-glutamate [nucleus] + NAD [nucleus] + 4.3403e-05 prot_P38795 [cytoplasm] => ATP [nucleus] + deamido-NAD(+) [nucleus] + H2O [nucleus] + L-glutamine [nucleus] | several | - | QNS1 [YHR074W] | -
guanosine phosphorylase (No1) | guanosine [mitochondrion] + phosphate [mitochondrion] + 4.7081e-06 prot_Q05788 [cytoplasm] => alpha-D-ribose 1-phosphate(2-) [mitochondrion] + guanine [mitochondrion] | several | - | PNP1 [YLR209C] | -
guanosine phosphorylase (reversible) (No1) | alpha-D-ribose 1-phosphate(2-) [mitochondrion] + guanine [mitochondrion] + 1.7581e-06 prot_Q05788 [cytoplasm] => guanosine [mitochondrion] + phosphate [mitochondrion] | several | - | PNP1 [YLR209C] | -

Genes: PHM8, SDT1, ISN1, NPY1, YEF1, UTR1, POS5, SIR2, HST4, HST1, HST3, HST2, QNS1, NPT1, PNC1, POF1, NMA2, NMA1, BNA6, URH1, MEU1, PNP1, NRK1, UGA2